MapMan bin: Lipid metabolism > fatty acid biosynthesis > mitochondrial fatty acid synthase (mtFAS) system > hydroxyacyl-ACP dehydratase (mtHD)
Species: Setaria viridis
Database: MapMan bin assignment (PLAZA 5.0)
Identifier: 5.1.5.6
Parent bin: Lipid metabolism > fatty acid biosynthesis > mitochondrial fatty acid synthase (mtFAS) system

Genes assigned to this bin (2):
- LOC117858988 (3-hydroxyacyl-[acyl-carrier-protein] dehydratase, mitochondrial)
- LOC117863076 (3-hydroxyacyl-[acyl-carrier-protein] dehydratase, mitochondrial)
